A KEGG organism pathway
Organism: Xenopus tropicalis (tropical clawed frog) (Eukaryotes > Animals > Amphibians > Anura)
Genes are placed on KEGG's reference pathway by orthology. The organism may not use every step.

Genes
sec61b (100038128): protein transport protein Sec61 subunit beta [K09481]
bag6 (100038304): large proline-rich protein bag6 isoform 1 [K23390]
sec63 (100125094): translocation protein SEC63 homolog isoform X1 [K09540]
ubl4a (100125140): ubiquitin-like protein 4A [K23388]
oxa1l (100127562): mitochondrial inner membrane protein OXA1L [K03217]
tmem208 (100145260): transmembrane protein 208 [K27164]
srp68 (100158589): signal recognition particle subunit SRP68 [K03107]
sec62 (100158640): translocation protein SEC62 [K12275]
srpra (100271764): signal recognition particle receptor subunit alpha isoform X1 [K13431]
immp2l (100488092): mitochondrial inner membrane protease subunit 2 isoform X1 [K09648; EC 3.4.21.-]
hspa5 (100492570): endoplasmic reticulum chaperone BiP [K09490; EC 5.6.1.10]
sec61g (100492802): protein transport protein Sec61 subunit gamma [K07342]
srp54 (394574): signal recognition particle 54 kDa protein [K03106; EC 3.6.5.4]
srprb (394639): signal recognition particle receptor subunit beta [K12272]
sec11a (394740): signal peptidase complex catalytic subunit SEC11A [K13280; EC 3.4.21.89]
sgta (394994): small glutamine-rich tetratricopeptide repeat-containing protein alpha [K16365]
sec61a1 (448033): protein transport protein Sec61 subunit alpha isoform 1 [K10956]
sec11c (448712): signal peptidase complex catalytic subunit SEC11C [K13280; EC 3.4.21.89]
srp14 (448729): signal recognition particle 14 kDa protein [K03104]
get1 (448737): tail-anchored protein insertion receptor WRB [K22384]
srp19 (496535): signal recognition particle 19 kDa protein [K03105]
spcs2 (496658): probable signal peptidase complex subunit 2 [K12947; EC 3.4.-.-]
srp72 (496794): signal recognition particle subunit SRP72 [K03108]
immp1l (549343): mitochondrial inner membrane protease subunit 1 [K09647; EC 3.4.21.-]
spcs1 (549392): signal peptidase complex subunit 1 [K12946; EC 3.4.-.-]
get4 (549462): Golgi to ER traffic protein 4 homolog [K23387]
srp9 (549540): signal recognition particle 9 kDa protein [K03109]
spcs3 (549848): signal peptidase complex subunit 3 [K12948; EC 3.4.-.-]
get3 (779794): ATPase asna1 [K01551; EC 7.3.2.7, 7.3.-.-]

This pathway is Protein export - Xenopus tropicalis (tropical clawed frog).
KEGG pathway xtr03060
Class: Genetic Information Processing > Folding, sorting and degradation

The protein export is the active transport of proteins from the cytoplasm to the exterior of the cell, or to the periplasmic compartment in Gram-negative bacteria. The sec dependent pathway is the general protein export system that transports newly synthesized proteins into or across the cell membrane. The translocation channel is formed from a conserved trimeric membrane protein complex, called the Sec61/SecY complex. The twin-arginine translocation (Tat) pathway is another protein transport system that transports folded proteins in bacteria, archaea, and chloroplasts. Many Tat systems comprise three functionally different membrane proteins, TatA, TatB, and TatC, but TatA and TatE seem to have overlapping functions, with TatA having by far the more important role.

References
Dalbey RE and Robinson C. Protein translocation into and across the bacterial plasma membrane and the plant thylakoid membrane. Trends Biochem Sci 24:17-22 (1999) doi:10.1016/S0968-0004(98)01333-4
Berks BC et al. The Tat protein export pathway. Mol Microbiol 35:260-74 (2000) doi:10.1046/j.1365-2958.2000.01719.x
Wexler M et al. TatD is a cytoplasmic protein with DNase activity. No requirement for TatD family proteins in sec-independent protein export. J Biol Chem 275:16717-22 (2000) doi:10.1074/jbc.M000800200
Jongbloed JD et al. TatC is a specificity determinant for protein secretion via the twin-arginine translocation pathway. J Biol Chem 275:41350-7 (2000) doi:10.1074/jbc.M004887200
Rapoport TA. Protein translocation across the eukaryotic endoplasmic reticulum and bacterial plasma membranes. Nature 450:663-9 (2007) doi:10.1038/nature06384
Flower AM. The SecY translocation complex: convergence of genetics and structure. Trends Microbiol 15:203-10 (2007) doi:10.1016/j.tim.2007.03.001
Osborne AR et al. Protein translocation by the Sec61/SecY channel. Annu Rev Cell Dev Biol 21:529-50 (2005) doi:10.1146/annurev.cellbio.21.012704.133214
Paetzel M et al. Signal peptidases. Chem Rev 102:4549-80 (2002) doi:10.1021/cr010166y
Paetzel M et al. The structure and mechanism of bacterial type I signal peptidases. A novel antibiotic target. Pharmacol Ther 87:27-49 (2000) doi:10.1016/S0163-7258(00)00064-4
Ng SY et al. Archaeal signal peptidases. Microbiology 153:305-14 (2007) doi:10.1099/mic.0.2006/003087-0
Desvaux M et al. Secretion and subcellular localizations of bacterial proteins: a semantic awareness issue. Trends Microbiol 17:139-45 (2009) doi:10.1016/j.tim.2009.01.004
Nakatogawa H et al. Control of SecA and SecM translation by protein secretion. Curr Opin Microbiol 7:145-50 (2004) doi:10.1016/j.mib.2004.01.001
